Clusters of the STRING functional association network
Organism: Roseomonas rosea
Each line gives the genes, then the name.

SHK46401.1 (Type IV secretory system Conjugative DNA transfer); SHK46988.1 (Type IV secretion system protein VirB11); SHK47012.1 (Type IV secretion system protein VirD4); SHK49391.1 (Type IV secretory pathway, VirB6 components); SHK49447.1 (Type IV secretion system protein VirB8); SHK49477.1 (Type IV secretion system protein VirB9); SHK49508.1 (Type IV secretion system protein VirB10); SHK50413.1 (TrbL/VirB6 plasmid conjugal transfer protein); SHK50464.1 (Type IV secretion system protein VirB8); SHK50493.1 (Type IV secretory pathway, VirB9 components); SHK50518.1 (Type IV secretion system protein VirB10); SHK52378.1 (Type IV secretion system protein VirB11); SHK52402.1 (Type IV secretion system protein VirD4); SHK53232.1 (Hypothetical protein); SHK53267.1 (CagE, TrbE, VirB family, component of type IV transporter system); SHK53440.1 (Type IV secretion system protein VirD4) -> Secretion by the type IV secretion system
SHK46988.1 (Type IV secretion system protein VirB11); SHK49391.1 (Type IV secretory pathway, VirB6 components); SHK49447.1 (Type IV secretion system protein VirB8); SHK49477.1 (Type IV secretion system protein VirB9); SHK49508.1 (Type IV secretion system protein VirB10); SHK50413.1 (TrbL/VirB6 plasmid conjugal transfer protein); SHK50464.1 (Type IV secretion system protein VirB8); SHK50493.1 (Type IV secretory pathway, VirB9 components); SHK50518.1 (Type IV secretion system protein VirB10); SHK53232.1 (Hypothetical protein); SHK53267.1 (CagE, TrbE, VirB family, component of type IV transporter system) -> Secretion by the type IV secretion system, and Conjugal transfer protein
SHK50413.1 (TrbL/VirB6 plasmid conjugal transfer protein); SHK50464.1 (Type IV secretion system protein VirB8); SHK50493.1 (Type IV secretory pathway, VirB9 components); SHK50518.1 (Type IV secretion system protein VirB10); SHK53232.1 (Hypothetical protein); SHK53267.1 (CagE, TrbE, VirB family, component of type IV transporter system) -> Protein secretion by the type IV secretion system, and CagE, TrbE, VirB family, component of type IV transporter system
SHK46988.1 (Type IV secretion system protein VirB11); SHK49391.1 (Type IV secretory pathway, VirB6 components); SHK49447.1 (Type IV secretion system protein VirB8); SHK49477.1 (Type IV secretion system protein VirB9); SHK49508.1 (Type IV secretion system protein VirB10) -> Secretion by the type IV secretion system
SHK26748.1 (Hypothetical protein); SHK26780.1 (Chromosome partitioning protein); SHK26814.1 (Hypothetical protein); SHK26849.1 (Protein of unknown function); SHK26887.1 (Hypothetical protein); SHK26915.1 (Hypothetical protein) -> Mixed, incl. NUBPL iron-transfer P-loop NTPase, and Protein of unknown function DUF932
SHI59604.1 (Hypothetical protein); SHI59644.1 (Integrase core domain-containing protein); SHJ21474.1 (DDE domain-containing protein); SHJ68677.1 (Resolvase, N terminal domain); SHJ68711.1 (Hypothetical protein); SHK11492.1 (Transposase IS116/IS110/IS902 family protein); SHK21641.1 (Integrase core domain-containing protein); SHK27368.1 (Transposase (or an inactivated derivative)); SHK32092.1 (IstB-like ATP binding protein); SHK32121.1 (Resolvase, N terminal domain); SHK32154.1 (Reverse transcriptase (RNA-dependent DNA polymerase)); SHK32315.1 (Integrase core domain-containing protein); SHK36487.1 (Resolvase, N terminal domain); SHK40233.1 (Transposase); SHK40293.1 (Chromosome partitioning protein); SHK40390.1 (RepA protein); SHK40414.1 (IS66 C-terminal element); SHK46513.1 (Uncharacterized membrane protein, DUF373 family); SHK46602.1 (Uncharacterized membrane protein HdeD, DUF308 family); SHK46661.1 (Site-specific DNA recombinase); SHK46687.1 (Plasmid segregation oscillating ATPase ParF); SHK46714.1 (Plasmid segregation centromere-binding protein ParG); SHK46747.1 (RepA protein); SHK47967.1 (Putative transposase); SHK47998.1 (Transposase); SHK48027.1 (Transposase); SHK48060.1 (Transposase); SHK48094.1 (Hypothetical protein); SHK50719.1 (Putative transposase); SHK50746.1 (Transposase); SHK52822.1 (Transposase) -> Mixed, incl. Integrase, catalytic core, and Resolvase, N terminal domain
SHJ21474.1 (DDE domain-containing protein); SHJ68677.1 (Resolvase, N terminal domain); SHJ68711.1 (Hypothetical protein); SHK11492.1 (Transposase IS116/IS110/IS902 family protein); SHK27368.1 (Transposase (or an inactivated derivative)); SHK36487.1 (Resolvase, N terminal domain); SHK40293.1 (Chromosome partitioning protein); SHK46513.1 (Uncharacterized membrane protein, DUF373 family); SHK46602.1 (Uncharacterized membrane protein HdeD, DUF308 family); SHK46661.1 (Site-specific DNA recombinase); SHK46687.1 (Plasmid segregation oscillating ATPase ParF); SHK46714.1 (Plasmid segregation centromere-binding protein ParG); SHK46747.1 (RepA protein) -> Mixed, incl. Resolvase, N terminal domain, and DDE domain
SHK40293.1 (Chromosome partitioning protein); SHK46661.1 (Site-specific DNA recombinase); SHK46687.1 (Plasmid segregation oscillating ATPase ParF); SHK46714.1 (Plasmid segregation centromere-binding protein ParG); SHK46747.1 (RepA protein) -> CobQ/CobB/MinD/ParA nucleotide binding domain, and Recombinase
SHJ21474.1 (DDE domain-containing protein); SHJ68677.1 (Resolvase, N terminal domain); SHJ68711.1 (Hypothetical protein); SHK11492.1 (Transposase IS116/IS110/IS902 family protein); SHK27368.1 (Transposase (or an inactivated derivative)); SHK36487.1 (Resolvase, N terminal domain) -> DDE domain, and Resolvase, N terminal domain
SHI59604.1 (Hypothetical protein); SHI59644.1 (Integrase core domain-containing protein); SHK21641.1 (Integrase core domain-containing protein); SHK32315.1 (Integrase core domain-containing protein); SHK40233.1 (Transposase); SHK40390.1 (RepA protein); SHK40414.1 (IS66 C-terminal element); SHK47967.1 (Putative transposase); SHK47998.1 (Transposase); SHK48027.1 (Transposase); SHK48060.1 (Transposase); SHK48094.1 (Hypothetical protein); SHK50719.1 (Putative transposase); SHK50746.1 (Transposase); SHK52822.1 (Transposase) -> Mixed, incl. Integrase, catalytic core, and Transposase
SHK47967.1 (Putative transposase); SHK47998.1 (Transposase); SHK48027.1 (Transposase); SHK48060.1 (Transposase); SHK48094.1 (Hypothetical protein) -> Mixed, incl. Transposase, and IS66 C-terminal element
SHI60794.1 (Modification methylase); rnhB (RNase HII); SHI60865.1 (3-oxoacyl-[acyl-carrier protein] reductase); SHI60951.1 (Acetyltransferase (GNAT) family protein); SHI60993.1 (NUDIX domain-containing protein); rnhA (Ribonuclease HI) -> Mixed, incl. RNA-DNA hybrid ribonuclease activity, and DNA methylase
SHI59604.1 (Hypothetical protein); SHI59644.1 (Integrase core domain-containing protein); SHK21641.1 (Integrase core domain-containing protein); SHK32315.1 (Integrase core domain-containing protein); SHK40233.1 (Transposase); SHK50719.1 (Putative transposase); SHK50746.1 (Transposase) -> Integrase, catalytic core, and Transposase
smc (Chromosome segregation protein); SHK26424.1 (Hypothetical protein); SHK26466.1 (Restriction system protein); SHK26500.1 (Addiction module antidote protein, HigA family); SHK26536.1 (Proteic killer suppression protein); SHK26571.1 (Conjugative relaxase domain-containing protein, TrwC/TraI family); SHK26605.1 (Hypothetical protein); SHK26644.1 (Hypothetical protein); SHK26672.1 (Hypothetical protein); SHK26707.1 (Hypothetical protein); SHK40106.1 (Condensin subunit ScpA); SHK40125.1 (Hypothetical protein); SHK40151.1 (Site-specific recombinase XerD); vapC (Hypothetical protein); SHK40198.1 (Hypothetical protein); SHK48451.1 (Antitoxin VapB); vapC-2 (tRNA(fMet)-specific endonuclease VapC); SHK49712.1 (Predicted nuclease of the RNAse H fold, HicB family); SHK51240.1 (Antitoxin VapB); vapC-3 (tRNA(fMet)-specific endonuclease VapC) -> Mixed, incl. Toxin, and Antidote-toxin recognition MazE, bacterial antitoxin
smc (Chromosome segregation protein); SHK40106.1 (Condensin subunit ScpA); SHK40125.1 (Hypothetical protein); SHK40151.1 (Site-specific recombinase XerD); vapC (Hypothetical protein); SHK40198.1 (Hypothetical protein); SHK48451.1 (Antitoxin VapB); vapC-2 (tRNA(fMet)-specific endonuclease VapC); SHK49712.1 (Predicted nuclease of the RNAse H fold, HicB family); SHK51240.1 (Antitoxin VapB); vapC-3 (tRNA(fMet)-specific endonuclease VapC) -> Mixed, incl. Toxin, and Antidote-toxin recognition MazE, bacterial antitoxin
smc (Chromosome segregation protein); SHK40106.1 (Condensin subunit ScpA); SHK40125.1 (Hypothetical protein); SHK40151.1 (Site-specific recombinase XerD); vapC (Hypothetical protein); SHK40198.1 (Hypothetical protein) -> Mixed, incl. Toxin, and AAA domain
SHK48451.1 (Antitoxin VapB); vapC-2 (tRNA(fMet)-specific endonuclease VapC); SHK49712.1 (Predicted nuclease of the RNAse H fold, HicB family); SHK51240.1 (Antitoxin VapB); vapC-3 (tRNA(fMet)-specific endonuclease VapC) -> Antidote-toxin recognition MazE, bacterial antitoxin, and Toxin
SHK26424.1 (Hypothetical protein); SHK26466.1 (Restriction system protein); SHK26500.1 (Addiction module antidote protein, HigA family); SHK26536.1 (Proteic killer suppression protein); SHK26571.1 (Conjugative relaxase domain-containing protein, TrwC/TraI family); SHK26605.1 (Hypothetical protein) -> Mixed, incl. TrwC relaxase, and Restriction endonuclease
SHK11893.1 (Toprim-like); SHK11916.1 (Hypothetical protein); SHK11969.1 (Hypothetical protein); SHK11996.1 (Hypothetical protein); SHK12021.1 (Hypothetical protein); SHK12048.1 (Hypothetical protein); SHK12069.1 (Hypothetical protein); SHK12098.1 (Hypothetical protein); SHK12125.1 (Hypothetical protein); SHK12153.1 (Hypothetical protein); SHK12185.1 (Antirestriction protein ArdC); SHK12212.1 (Phosphoadenosine phosphosulfate reductase family protein); SHK12244.1 (Hypothetical protein); SHK12272.1 (Adenine-specific DNA methylase, N12 class) -> Mostly uncharacterized, incl. Sulfate reduction, and Chromatin remodeling
SHK11969.1 (Hypothetical protein); SHK11996.1 (Hypothetical protein); SHK12021.1 (Hypothetical protein); SHK12048.1 (Hypothetical protein); SHK12069.1 (Hypothetical protein) -> Uncharacterized
SHK12125.1 (Hypothetical protein); SHK12153.1 (Hypothetical protein); SHK12185.1 (Antirestriction protein ArdC); SHK12212.1 (Phosphoadenosine phosphosulfate reductase family protein); SHK12244.1 (Hypothetical protein) -> Mixed, incl. Sulfate reduction, and Antirestriction, ArdC
SHI41256.1 (Hypothetical protein); SHJ69965.1 (Hypothetical protein); SHJ70000.1 (Hypothetical protein); SHJ70039.1 (Hypothetical protein); SHJ70078.1 (Hypothetical protein); SHJ70112.1 (Hypothetical protein); SHJ70149.1 (Hypothetical protein); SHJ70224.1 (Antitoxin ParD1/3/4); SHJ70257.1 (Hypothetical protein); SHK31619.1 (DNA-binding protein H-NS); SHK31646.1 (mRNA interferase MazF); SHK31676.1 (Hypothetical protein); SHK31706.1 (Type IV secretion system protein VirD4); SHK31738.1 (Conjugal transfer protein TraD) -> Mostly uncharacterized, incl. Antitoxin ParD, and Histone-like protein H-NS
SHJ70224.1 (Antitoxin ParD1/3/4); SHK31646.1 (mRNA interferase MazF); SHK31676.1 (Hypothetical protein); SHK31706.1 (Type IV secretion system protein VirD4); SHK31738.1 (Conjugal transfer protein TraD) -> Mixed, incl. Antitoxin ParD, and Conjugal transfer protein TraD
SHJ69965.1 (Hypothetical protein); SHJ70000.1 (Hypothetical protein); SHJ70039.1 (Hypothetical protein); SHJ70078.1 (Hypothetical protein); SHJ70112.1 (Hypothetical protein); SHJ70149.1 (Hypothetical protein) -> Mostly uncharacterized, incl. SGNH hydrolase superfamily
SHI82452.1 (Putative SOS response-associated peptidase YedK); SHJ68078.1 (Phage integrase family protein); SHJ68108.1 (Hypothetical protein); SHJ68136.1 (Protein of unknown function); SHJ68166.1 (Hypothetical protein); SHJ68197.1 (Protein of unknown function); SHJ68227.1 (Protein gp37); SHJ68258.1 (Hypothetical protein); SHJ68294.1 (N6-adenosine-specific RNA methylase IME4); SHJ68362.1 (Hypothetical protein); SHJ68395.1 (Hypothetical protein); SHJ68429.1 (Hypothetical protein); SHJ68463.1 (SOS-response transcriptional repressor LexA (RecA-mediated autopeptida); SHK32198.1 (Helix-turn-helix domain-containing protein); SHK32233.1 (Hypothetical protein); SHK32258.1 (Phage integrase family protein); SHK32287.1 (Phage integrase family protein) -> Mixed, incl. Phage integrase family, and DNA alkylation
SHJ68108.1 (Hypothetical protein); SHJ68136.1 (Protein of unknown function); SHJ68166.1 (Hypothetical protein); SHJ68197.1 (Protein of unknown function); SHJ68227.1 (Protein gp37); SHJ68258.1 (Hypothetical protein); SHJ68294.1 (N6-adenosine-specific RNA methylase IME4) -> Mixed, incl. DNA alkylation, and Methylation
SHI82452.1 (Putative SOS response-associated peptidase YedK); SHJ68078.1 (Phage integrase family protein); SHK32198.1 (Helix-turn-helix domain-containing protein); SHK32233.1 (Hypothetical protein); SHK32258.1 (Phage integrase family protein); SHK32287.1 (Phage integrase family protein) -> Mixed, incl. Phage integrase family, and Integrase activity
SHK51837.1 (Hypothetical protein); SHK51862.1 (Hypothetical protein); SHK51887.1 (Hypothetical protein); SHK51921.1 (Hypothetical protein); SHK51952.1 (Protein of unknown function) -> Mixed, incl. Protein of unknown function DUF932
SHI47877.1 (Hypothetical protein); SHI47904.1 (Hypothetical protein); SHI47928.1 (IstB-like ATP binding protein); SHJ73141.1 (Ca2+-binding protein, EF-hand superfamily); SHJ86157.1 (Hypothetical protein); SHJ86209.1 (Hypothetical protein); SHK09907.1 (IstB-like ATP binding protein); SHK12317.1 (IstB-like ATP binding protein); SHK30020.1 (IstB-like ATP binding protein); SHK31349.1 (Hypothetical protein); SHK31378.1 (Hypothetical protein); SHK31436.1 (Hypothetical protein); SHK43518.1 (TrkA-C domain-containing protein); SHK43559.1 (Transcriptional regulator, AlpA family); SHK43766.1 (Hypothetical protein); SHK43808.1 (Hypothetical protein); SHK43844.1 (Hypothetical protein); SHK43883.1 (Hypothetical protein); SHK48154.1 (Hypothetical protein); SHK48569.1 (Hypothetical protein); SHK52528.1 (Integrase core domain-containing protein); SHK52554.1 (DNA replication protein DnaC) -> Mixed, incl. IstB-like ATP-binding protein, and DNA integration
SHJ86157.1 (Hypothetical protein); SHJ86209.1 (Hypothetical protein); SHK12317.1 (IstB-like ATP binding protein); SHK30020.1 (IstB-like ATP binding protein); SHK31349.1 (Hypothetical protein); SHK31378.1 (Hypothetical protein); SHK31436.1 (Hypothetical protein); SHK43518.1 (TrkA-C domain-containing protein); SHK43559.1 (Transcriptional regulator, AlpA family); SHK43766.1 (Hypothetical protein); SHK43808.1 (Hypothetical protein); SHK43844.1 (Hypothetical protein); SHK43883.1 (Hypothetical protein); SHK48154.1 (Hypothetical protein) -> Mixed, incl. Primosome complex, and TrkA-C domain
SHK30020.1 (IstB-like ATP binding protein); SHK31349.1 (Hypothetical protein); SHK31378.1 (Hypothetical protein); SHK31436.1 (Hypothetical protein); SHK48154.1 (Hypothetical protein) -> Mixed, incl. HTH domain, IS21 transposase-type, and IstB-like ATP binding protein
SHK43518.1 (TrkA-C domain-containing protein); SHK43559.1 (Transcriptional regulator, AlpA family); SHK43766.1 (Hypothetical protein); SHK43808.1 (Hypothetical protein); SHK43844.1 (Hypothetical protein); SHK43883.1 (Hypothetical protein) -> Mixed, incl. TrkA-C domain, and Prophage CP4-57 regulatory protein (AlpA)
SHI47928.1 (IstB-like ATP binding protein); SHK09907.1 (IstB-like ATP binding protein); SHK48569.1 (Hypothetical protein); SHK52528.1 (Integrase core domain-containing protein); SHK52554.1 (DNA replication protein DnaC) -> IstB-like ATP-binding protein, and DDE transposase retroviral integrase sub-family
SHI47546.1 (Tripartite-type tricarboxylate transporter, receptor component TctC); SHI47577.1 (Transcriptional regulator, HxlR family); SHI47603.1 (Hypothetical protein); SHI47660.1 (Site-specific recombinase XerD); SHI47689.1 (Hypothetical protein); SHI47714.1 (Hypothetical protein); SHI47741.1 (Hypothetical protein); SHI47767.1 (Hypothetical protein); SHI47792.1 (Hypothetical protein); SHI47819.1 (Hypothetical protein); SHI47846.1 (Hypothetical protein); SHI89182.1 (Voltage-gated potassium channel); SHI89208.1 (DNA-binding transcriptional regulator, PadR family); SHJ28711.1 (DNA-binding transcriptional regulator, ArsR family); SHJ28736.1 (Predicted arabinose efflux permease, MFS family); SHJ98440.1 (Restriction endonuclease); SHJ98465.1 (Hypothetical protein) -> Mostly uncharacterized, incl. Ion channel, and NmrA-like family
SHI47546.1 (Tripartite-type tricarboxylate transporter, receptor component TctC); SHI47577.1 (Transcriptional regulator, HxlR family); SHI47603.1 (Hypothetical protein); SHI47660.1 (Site-specific recombinase XerD); SHI47689.1 (Hypothetical protein); SHI47714.1 (Hypothetical protein); SHI47741.1 (Hypothetical protein); SHI47767.1 (Hypothetical protein); SHI47792.1 (Hypothetical protein); SHI47819.1 (Hypothetical protein); SHI47846.1 (Hypothetical protein) -> Mostly uncharacterized, incl. NmrA-like family, and HxlR-like helix-turn-helix
SHI47689.1 (Hypothetical protein); SHI47714.1 (Hypothetical protein); SHI47741.1 (Hypothetical protein); SHI47767.1 (Hypothetical protein); SHI47792.1 (Hypothetical protein) -> Uncharacterized
SHI89182.1 (Voltage-gated potassium channel); SHI89208.1 (DNA-binding transcriptional regulator, PadR family); SHJ28711.1 (DNA-binding transcriptional regulator, ArsR family); SHJ28736.1 (Predicted arabinose efflux permease, MFS family); SHJ98440.1 (Restriction endonuclease); SHJ98465.1 (Hypothetical protein) -> Mixed, incl. Ion channel, and Restriction endonuclease
SHI67999.1 (Transposase DDE domain-containing protein); SHJ96704.1 (Phospholipase/carboxylesterase); SHJ96729.1 (5-methylcytosine-specific restriction endonuclease McrA); SHJ96756.1 (Hypothetical protein); SHJ96780.1 (Transposase, IS5 family); SHJ96807.1 (Transposase DDE domain-containing protein); SHK26350.1 (Putative transposase of IS4/5 family); SHK26390.1 (Transposase); SHK31530.1 (Transposase); SHK31560.1 (Transposase); SHK31592.1 (Hypothetical protein); SHK40322.1 (Transposase); SHK40354.1 (Transposase DDE domain-containing protein); SHK41251.1 (Transposase, IS5 family); SHK41284.1 (Transposase DDE domain-containing protein); SHK41855.1 (Transposase); SHK43105.1 (Transposase, IS4 family) -> Transposition, DNA-mediated, and Phospholipase/carboxylesterase/thioesterase
SHI67999.1 (Transposase DDE domain-containing protein); SHJ96780.1 (Transposase, IS5 family); SHJ96807.1 (Transposase DDE domain-containing protein); SHK26350.1 (Putative transposase of IS4/5 family); SHK26390.1 (Transposase); SHK31530.1 (Transposase); SHK31560.1 (Transposase); SHK40322.1 (Transposase); SHK40354.1 (Transposase DDE domain-containing protein); SHK41251.1 (Transposase, IS5 family); SHK41284.1 (Transposase DDE domain-containing protein); SHK41855.1 (Transposase) -> Transposition, DNA-mediated
SHI67999.1 (Transposase DDE domain-containing protein); SHJ96780.1 (Transposase, IS5 family); SHJ96807.1 (Transposase DDE domain-containing protein); SHK26350.1 (Putative transposase of IS4/5 family); SHK26390.1 (Transposase) -> DDE transposase sub-family, and Putative transposase IS4/IS5 family
